Organism: Tissierella praeacuta DSM 18095. Proteins placed by automatic annotation (unreviewed entries).

Sub-pathway: L-methionine from S-methyl-5-thio-alpha-D-ribose 1-phosphate
Step 1 of 6: S-methyl-5-thioribose-1-phosphate isomerase (EC 5.3.1.23). Genes: mtnA (SAMN02745784_01510, A0A1M4VKY6)
  5-(methylsulfanyl)-alpha-D-ribose 1-phosphate = 5-(methylsulfanyl)-D-ribulose 1-phosphate [RHEA:19989]

Not placed at a step:
Other members. Genes: SAMN02745784_02433 (A0A1M4XYS8)

Pathway: L-methionine biosynthesis via salvage pathway (amino-acid biosynthesis) in Tissierella praeacuta DSM 18095.
